One subsystem of 617123.56 (emmamglass/ProbioticsAndWomensHealth), a genome-scale metabolic model of Lachnoanaerobaculum umeaense: 6 reactions and 1 gene.
The model file names no subsystems; reactions are grouped by the subsystem or pathway that their identifiers have in BiGG, VMH, KEGG or MetaCyc, so a group may be only a fragment of its pathway.
The model names genes by KEGG entries, such as lua:D4A81_07960. These are probably homologs, not this organism's own genes.

reaction | equation | compartment | EC | gene rule | PMID
2-(2'-methylthio)ethylmalate hydroxymutase | 2-(2'-Methylthio)ethylmalate ⇌ 3-(2'-Methylthio)ethylmalate | cytosol | 5.4.4.- | lua:D4A81_07960 | -
2-(3'-methylthio)heptylmalate hydroxymutase | 2-(7'-Methylthio)heptylmalate ⇌ 3-(7'-Methylthio)heptylmalate | cytosol | 5.4.4.- | lua:D4A81_07960 | -
2-(3'-methylthio)butylmalate hydroxymutase | 2-(4'-Methylthio)butylmalate ⇌ 3-(4'-Methylthio)butylmalate | cytosol | 5.4.4.- | lua:D4A81_07960 | -
2-(3'-methylthio)pentylmalate hydroxymutase | 2-(5'-Methylthio)pentylmalate ⇌ 3-(5'-Methylthio)pentylmalate | cytosol | 5.4.4.- | lua:D4A81_07960 | -
2-(3'-methylthio)hexylmalate hydroxymutase | 2-(6'-Methylthio)hexylmalate ⇌ 3-(6'-Methylthio)hexylmalate | cytosol | 5.4.4.- | lua:D4A81_07960 | -
2-(3'-methylthio)propylmalate hydroxymutase | 2-(3'-Methylthio)propylmalate ⇌ 3-(3'-Methylthio)propylmalate | cytosol | 5.4.4.- | lua:D4A81_07960 | -

Subsystem: Glucosinolate biosynthesis